Organism: Sphingomonas kyeonggiensis. Proteins placed by automatic annotation (unreviewed entries).

Sub-pathway: 7,8-dihydrofolate from 2-amino-4-hydroxy-6-hydroxymethyl-7,8-dihydropteridine diphosphate and 4-aminobenzoate
Step 2 of 2: tetrahydrofolate synthase (EC 6.3.2.17); dihydrofolate synthase (EC 6.3.2.12). Genes: GGR46_001429 (A0A7W6NWQ9)
  (6S)-5,6,7,8-tetrahydrofolyl-(gamma-L-Glu)(n) + L-glutamate + ATP = (6S)-5,6,7,8-tetrahydrofolyl-(gamma-L-Glu)(n+1) + ADP + phosphate + H(+) [RHEA:10580]
  7,8-dihydropteroate + L-glutamate + ATP = 7,8-dihydrofolate + ADP + phosphate + H(+) [RHEA:23584]
  (6R)-5,10-methylenetetrahydrofolyl-(gamma-L-Glu)(n) + L-glutamate + ATP = (6R)-5,10-methylenetetrahydrofolyl-(gamma-L-Glu)(n+1) + ADP + phosphate + H(+) [RHEA:51912]
  10-formyltetrahydrofolyl-(gamma-L-Glu)(n) + L-glutamate + ATP = 10-formyltetrahydrofolyl-(gamma-L-Glu)(n+1) + ADP + phosphate + H(+) [RHEA:51904]

Sub-pathway: 5,6,7,8-tetrahydrofolate from 7,8-dihydrofolate
Step 1 of 1: dihydrofolate reductase (EC 1.5.1.3). Genes: GGR46_004502 (A0A7W6NZ16), HNP52_000613 (A0A7W7JY85)
  (6S)-5,6,7,8-tetrahydrofolate + NADP(+) = 7,8-dihydrofolate + NADPH + H(+) [RHEA:15009]

Not placed at a step:
Other members. Genes: GGR46_004070 (A0A7W6JVU7), HNP52_000304 (A0A7W7JY73)

Pathway: tetrahydrofolate biosynthesis (cofactor biosynthesis) in Sphingomonas kyeonggiensis.
